Organism: Ceratophyllum demersum
Source: MapMan bin assignment (PLAZA 5.0)

Cytosolic (4):
CDE05G0397, CDE05G0526, CDE06G2690, CDE07G0452

Plastidial (1):
CDE02G0193

MapMan bin: Nutrient uptake > nitrogen assimilation > ammonium assimilation > glutamine synthetase activities
Identifier: 25.1.4.1
Parent bin: Nutrient uptake > nitrogen assimilation > ammonium assimilation
Child terms with annotated genes: Nutrient uptake > nitrogen assimilation > ammonium assimilation > glutamine synthetase activities > cytosolic glutamine synthetase (GLN1) (4); Nutrient uptake > nitrogen assimilation > ammonium assimilation > glutamine synthetase activities > plastidial glutamine synthetase (GLN2) (1)
